Organism: Manihot esculenta
Source: CassavaCyc table of unknown date (computationally predicted pathway/genome database)

Reaction steps:
1. a 2,3,4-saturated fatty acid + coenzyme A + ATP => a 2,3,4-saturated fatty acyl CoA + diphosphate + AMP (EC 6.2.1)
   enzyme: 2,3,4-saturated fatty acyl-CoA synthetase, encoded by Manes.03G180700, Manes.09G167400, Manes.15G026900
   enzyme: enzyme, encoded by Manes.15G006200, Manes.15G006100, Manes.13G135800, Manes.12G098900, Manes.10G130400
2. a 2,3,4-saturated fatty acyl CoA + dioxygen => a (2E)-2-enoyl-CoA + hydrogen peroxide (EC 1.3.3.6)
   enzyme: acyl-CoA oxidase, encoded by Manes.01G083700, Manes.02G041600, Manes.08G093200, Manes.12G092800, Manes.12G137000
3. a (2E)-2-enoyl-CoA + H2O <=> a 2,3,4-saturated (3S)-3-hydroxyacyl-CoA (EC 4.2.1.17)
   enzyme: enoyl-CoA hydratase, encoded by Manes.03G022900, Manes.03G197400, Manes.06G052600, Manes.14G128800, Manes.15G011200, Manes.16G113900, Manes.16G119200, Manes.16G119300
4. a 2,3,4-saturated (3S)-3-hydroxyacyl-CoA + NAD+ <=> a 2,3,4-saturated 3-oxoacyl-CoA + NADH + H+ (EC 1.1.1.35)
   enzyme: 3-hydroxyacyl-CoA dehydrogenase, encoded by Manes.03G022900, Manes.03G197400, Manes.15G011200, Manes.16G113900
5. a 2,3,4-saturated 3-oxoacyl-CoA + coenzyme A => a 2,3,4-saturated fatty acyl CoA + acetyl-CoA (EC 2.3.1.16)
   enzyme: 3-ketoacyl-CoA thiolase, encoded by Manes.03G150200, Manes.12G042300

Genes (23): Manes.03G180700, Manes.09G167400, Manes.15G026900, Manes.15G006200, Manes.15G006100, Manes.13G135800, Manes.12G098900, Manes.10G130400, Manes.01G083700, Manes.02G041600, Manes.08G093200, Manes.12G092800, Manes.12G137000, Manes.03G022900, Manes.03G197400, Manes.06G052600, Manes.14G128800, Manes.15G011200, Manes.16G113900, Manes.16G119200, Manes.16G119300, Manes.03G150200, Manes.12G042300

This is the pathway "fatty acid β-oxidation II (peroxisome)"

Identifier: PWY-5136
Synonyms: fatty acid β-oxidation II (plants)
Pathway class: Fatty Acid Degradation
Part of: superpathway of glyoxylate cycle and fatty acid degradation
Linked pathways: a (2E)-2-enoyl-CoA -> "fatty acid β-oxidation III (unsaturated, odd number)"; a 2,3,4-saturated (3S)-3-hydroxyacyl-CoA -> "unsaturated, even numbered fatty acid β-oxidation"
Evidence in the reference record: computational

Summary (from the reference record of this pathway):
The major site for fatty acid β-oxidation in animal cells is the mitochondrion. In plant cells, on the other side, the major sites are the peroxisome and glyoxysome (a specialized peroxisome found only in germinating seeds). The mitochondrion is also active, but is most likely reponsible only for degradation of branched-chain fatty acids. Another major difference lies in the structure of the enzymes. In animal mitochondria each enzyme of β-oxidation is a separate soluble protein. In contrast, plant peroxisomes and glyoxysomes contain multifunctional proteins (MFP) that catalyze multiple steps of the pathway. The main biochemical difference between the animal and bacterial β-oxidation pathway (see fatty acid β-oxidation I (generic)) and the plant peroxisomal counterpart lies in the first step, which converts an acyl-CoA to a (2E)-2-enoyl-CoA. In bacteria or animal mitochondria, this reaction is catalyzed by acyl-CoA dehydrogenase. The electrons removed by the oxidation pass through the respiratory chain to oxygen, generating water as the final product. In plant peroxisomes, this reaction is catalyzed by short-chain acyl-CoA oxidase. The electrons pass directly to oxygen and produce hydrogen peroxide, which is immediately cleaved by peroxisomal catalases. It is still debated whether fatty acids are activated to acyl-CoAs prior or after their transportation into peroxisomes. Two peroxisomal acyl-CoA synthetases have been recently identified and characterized from Arabidopsis thaliana [PMID 12366803]. Both enzymes are able to activate the full spectrum of fatty acids naturally found in the seed, and both genes are strongly induced during seed germination. These observations suggest that the two peroxisomal enzymes are involved in the fatty acid β-oxidation pathway.
